Glycerol degradation via glycerol kinase pathway in Brachyspira pilosicoli P43/6/78

Class: Polyol metabolism. Proteins placed by automatic annotation (unreviewed entries).

Sub-pathway: sn-glycerol 3-phosphate from glycerol
Step 1 of 1: glycerol kinase (EC 2.7.1.30). Genes: glpK (BPP43_11120, A0A3B6VRQ5)
  glycerol + ATP = sn-glycerol 3-phosphate + ADP + H(+) [RHEA:21644]
